Organism: Chondrus crispus
Source: MapMan bin assignment (Mercator4 X4, Ensembl Plants 39)

Genes assigned to this bin (1):
- CHC_T00008357001 (N-acetylglutamate syntthase, MCP-like)

MapMan bin: Amino acid metabolism > biosynthesis > glutamate family > glutamate-derived amino acids > ornithine > N-acetylglutamate synthase
Identifier: 4.1.1.1.1.1
Parent bin: Amino acid metabolism > biosynthesis > glutamate family > glutamate-derived amino acids > ornithine
